Folate biosynthesis in Aurantimicrobium minutum KNC

Genome GCF_002355535.1 (Actinomycetota); 7 of 9 orthologous groups present.

- FolE, GTP cyclohydrolase I (COG0302; EC 3.5.4.16): AUMI_RS06495 (WP_172418275.1, 194 aa)
  GTP + H2O = 7,8-dihydroneopterin 3'-triphosphate + formate + H(+)
- NIF3, GTP cyclohydrolase II (COG0327; EC 3.5.4.16): AUMI_RS02365 (WP_096380884.1, 272 aa)
  GTP + H2O = 7,8-dihydroneopterin 3'-triphosphate + formate + H(+)
- FolB, Dihydroneopterin aldolase (COG1539; EC 4.1.2.25): AUMI_RS06485 (WP_096382661.1, 134 aa)
  7,8-dihydroneopterin = 6-hydroxymethyl-7,8-dihydropterin + glycolaldehyde
- FolK, 7,8-dihydro-6-hydroxymethylpterin-pyrophosphokinase (COG0801; EC 2.7.6.3): AUMI_RS06480 (WP_096382659.1, 169 aa)
  6-hydroxymethyl-7,8-dihydropterin + ATP = (7,8-dihydropterin-6-yl)methyl diphosphate + AMP + H(+)
- FolP, Dihydropteroate synthase (COG0294; EC 2.5.1.15): AUMI_RS06490 (WP_231951724.1, 271 aa)
  (7,8-dihydropterin-6-yl)methyl diphosphate + 4-aminobenzoate = 7,8-dihydropteroate + diphosphate
- FolC, Folylpolyglutamate synthase/Dihydrofolate synthase (COG0285; EC 6.3.2.12;EC 6.3.2.17): AUMI_RS03375 (WP_231951822.1, 487 aa)
  7,8-dihydropteroate + L-glutamate + ATP = 7,8-dihydrofolate + ADP + phosphate + H(+); (6S)-5,6,7,8-tetrahydrofolyl-(gamma-L-Glu)(n) + L-glutamate + ATP = (6S)-5,6,7,8-tetrahydrofolyl-(gamma-L-Glu)(n+1) + ADP + phosphate + H(+)
- FolA, Dihydrofolate reductase (COG0262; EC 1.5.1.3): AUMI_RS04725 (WP_172418256.1, 189 aa)
  (6S)-5,6,7,8-tetrahydrofolate + NADP(+) = 7,8-dihydrofolate + NADPH + H(+)
Not found in this genome: FolE2 (COG1469), PhoA (COG1785)
